# Protein biosynthesis > ribosome biogenesis > small ribosomal subunit (SSU)

Organism: Utricularia gibba
Source: MapMan bin assignment (PLAZA 5.0)

Protein biosynthesis > ribosome biogenesis > small ribosomal subunit (SSU) > SSU proteome (94):
- unitig_0.g121
- unitig_0.g232
- unitig_0.g2502
- unitig_0.g2660
- unitig_0.g289
- unitig_0.g431
- unitig_0.g803
- unitig_0.g883
- unitig_21.g20738
- unitig_22.g5129
- unitig_22.g5381
- unitig_22.g5544
- unitig_22.g6853
- unitig_26.g10149
- unitig_26.g10251
- unitig_26.g10434
- unitig_26.g9211
- unitig_26.g9255
- unitig_26.g9435
- unitig_27.g25216
- unitig_32.g10820
- unitig_32.g11529
- unitig_32.g11724
- unitig_32.g11772
- unitig_32.g11888
- unitig_37.g12001
- unitig_37.g12503
- unitig_37.g12958
- unitig_42.g32292
- unitig_46.g17923
- unitig_46.g18504
- unitig_47.g30754
- unitig_52.g17170
- unitig_52.g17519
- unitig_578.g15906
- unitig_578.g16371
- unitig_578.g16410
- unitig_578.g16560
- unitig_578.g16637
- unitig_60.g25564
- unitig_60.g25648
- unitig_60.g25686
- unitig_60.g25805
- unitig_62.g23687
- unitig_699.g19269
- unitig_699.g19503
- unitig_699.g19852
- unitig_699.g19853
- unitig_699.g19952
- unitig_699.g19967
- unitig_736.g22310
- unitig_736.g22437
- unitig_736.g22578
- unitig_736.g22758
- unitig_736.g22784
- unitig_744.g24227
- unitig_746.g26626
- unitig_747.g21108
- unitig_747.g21260
- unitig_747.g21263
- unitig_747.g22024
- unitig_748.g7232
- unitig_748.g7303
- unitig_748.g7453
- unitig_748.g7559
- unitig_748.g8332
- unitig_748.g8750
- unitig_749.g13160
- unitig_749.g13334
- unitig_749.g13594
- unitig_749.g13740
- unitig_749.g14026
- unitig_749.g14264
- unitig_749.g14302
- unitig_749.g14375
- unitig_76.g29086
- unitig_8.g3425
- unitig_8.g3528
- unitig_8.g3824
- unitig_8.g3950
- unitig_8.g4332
- unitig_8.g4460
- unitig_8.g4686
- unitig_8.g4729
- unitig_8.g5049
- unitig_85.g27192
- unitig_88.g27805
- unitig_899.g14553
- unitig_899.g14741
- unitig_899.g14756
- unitig_899.g15071
- unitig_899.g15359
- unitig_899.g15476
- unitig_92.g28220

Protein biosynthesis > ribosome biogenesis > small ribosomal subunit (SSU) > SSU processome (29):
unitig_0.g1789, unitig_0.g15, unitig_746.g26859, unitig_748.g7599, unitig_62.g23698, unitig_578.g16661, unitig_62.g23699, unitig_744.g24086, unitig_746.g26802, unitig_747.g21560, unitig_8.g4887, unitig_46.g18515, unitig_0.g1125, unitig_8.g4702, unitig_21.g20953, unitig_748.g6995, unitig_748.g7549, unitig_62.g23773, unitig_0.g2650, unitig_748.g8474, unitig_578.g16758, unitig_62.g23920, unitig_22.g6695, unitig_747.g21292, unitig_578.g15787,
unitig_0.g1045, unitig_899.g15062, unitig_61.g26382, unitig_85.g27364

Identifier: 17.1.3
Parent bin: Protein biosynthesis > ribosome biogenesis
Child terms with annotated genes: Protein biosynthesis > ribosome biogenesis > small ribosomal subunit (SSU) > SSU proteome (94); Protein biosynthesis > ribosome biogenesis > small ribosomal subunit (SSU) > SSU processome (29)
